Organism: Ursus maritimus. Proteins placed by automatic annotation (unreviewed entries).

Member: triacylglycerol lipase (EC 3.1.1.3); hormone-sensitive lipase (EC 3.1.1.79). Genes: LIPE (A0A8M1G578)
  a triacylglycerol + H2O = a diacylglycerol + a fatty acid + H(+) [RHEA:12044]
  1-(9Z-octadecenoyl)-glycerol + H2O = glycerol + (9Z)-octadecenoate + H(+) [RHEA:38487]
  1,2,3-tri-(9Z-octadecenoyl)-glycerol + H2O = di-(9Z)-octadecenoylglycerol + (9Z)-octadecenoate + H(+) [RHEA:38575]
  1,2-di-(9Z-octadecenoyl)-glycerol + (9Z)-octadecenoate + H(+) = 1,2,3-tri-(9Z-octadecenoyl)-glycerol + H2O [RHEA:38379]
  2-(9Z-octadecenoyl)-glycerol + H2O = glycerol + (9Z)-octadecenoate + H(+) [RHEA:38491]
  2-(5Z,8Z,11Z,14Z-eicosatetraenoyl)-glycerol + H2O = glycerol + (5Z,8Z,11Z,14Z)-eicosatetraenoate + H(+) [RHEA:26132]
  a monoacylglycerol + H2O = glycerol + a fatty acid + H(+) [RHEA:15245]
  1,3-di-(9Z-octadecenoyl)-glycerol + H2O = 1-(9Z-octadecenoyl)-glycerol + (9Z)-octadecenoate + H(+) [RHEA:39939]
  all-trans-retinyl hexadecanoate + H2O = all-trans-retinol + hexadecanoate + H(+) [RHEA:13933]
  1-O-hexadecyl-2-acetyl-sn-glycerol + H2O = 1-O-hexadecyl-sn-glycerol + acetate + H(+) [RHEA:38563]
  2,3-di-(9Z)-octadecenoyl-sn-glycerol + H2O = 2-(9Z-octadecenoyl)-glycerol + (9Z)-octadecenoate + H(+) [RHEA:38383]
  1,2-di-(9Z-octadecenoyl)-glycerol + H2O = 2-(9Z-octadecenoyl)-glycerol + (9Z)-octadecenoate + H(+) [RHEA:38659]
  cholesteryl (9Z-octadecenoate) + H2O = cholesterol + (9Z)-octadecenoate + H(+) [RHEA:33875]
  a diacylglycerol + H2O = a monoacylglycerol + a fatty acid + H(+) [RHEA:32731]
  1,2-di-(9Z-octadecenoyl)-sn-glycerol + H2O = (9Z-octadecenoyl)-glycerol + (9Z)-octadecenoate + H(+) [RHEA:39935]
  1,2-di-(9Z-octadecenoyl)-glycerol + H2O = (9Z-octadecenoyl)-glycerol + (9Z)-octadecenoate + H(+) [RHEA:38455]

Pathway: triacylglycerol degradation (glycerolipid metabolism) in Ursus maritimus.
